A KEGG organism pathway
Organism: Trachymyrmex cornetzi (Eukaryotes > Animals > Insects > Hymenoptera)
Derived from the reference map by orthology, which does not show that the pathway is active here.
Only part of this genome's gene assignments is listed here.

## Reactions
  2-Phosphoglycolate => Glycolate. 2-Phosphoglycolate + H2O <=> Glycolate + Orthophosphate (R01334, EC 3.1.3.18). Catalysed by phosphoglycolate phosphatase: 108758150.
  Glycolate + Oxygen <=> Glyoxylate + Hydrogen peroxide (R00475, EC 1.1.3.15). Catalysed by (S)-2-hydroxy-acid oxidase: Hao (108759754).
  Hydrogen peroxide => Oxygen. 2 Hydrogen peroxide <=> Oxygen + 2 H2O (R00009, EC 1.11.1.6). Catalysed by catalase: Cat (108761120).
  Glycine => L-Serine. 5,10-Methylenetetrahydrofolate + Glycine + H2O <=> Tetrahydrofolate + L-Serine (R00945, EC 2.1.2.1). Catalysed by glycine hydroxymethyltransferase: Shmt (108768098).
  Glycine => Ammonia. Glycine + Tetrahydrofolate + NAD+ <=> 5,10-Methylenetetrahydrofolate + Ammonia + CO2 + NADH + H+ (R01221, EC 1.4.1.27). Catalysed by glycine cleavage system P protein (glycine dehydrogenase): 108767611; dihydrolipoyl dehydrogenase: 108758366; glycine cleavage system T protein (aminomethyltransferase): 108765930; glycine cleavage system H protein: ppl (108770878).
  (S)-Malate <=> Oxaloacetate. (S)-Malate + NAD+ <=> Oxaloacetate + NADH + H+ (R00342, EC 1.1.1.37). Catalysed by malate dehydrogenase: Mdh1 (108762525).
  L-Glutamate => L-Glutamine. ATP + L-Glutamate + Ammonia <=> ADP + Orthophosphate + L-Glutamine (R00253, EC 6.3.1.2). Catalysed by glutamine synthetase: Gs2 (108762960).
  Hydroxypyruvate <=> 2-Hydroxy-3-oxopropanoate (R01394, EC 5.3.1.22). Catalysed by hydroxypyruvate isomerase: Gip (108765427).
  D-Glycerate => 2-Phospho-D-glycerate. D-Glycerate + ATP <=> 2-Phospho-D-glycerate + ADP (R08572, EC 2.7.1.165). Catalysed by glycerate 2-kinase: 108766655.
  Acetate => Acetyl-CoA. ATP + Acetate + CoA <=> AMP + Diphosphate + Acetyl-CoA (R00235, EC 6.2.1.1). Catalysed by acetyl-CoA synthetase: AcCoAS (108759395).

The pathway described above: Glyoxylate and dicarboxylate metabolism - Trachymyrmex cornetzi
KEGG pathway tcz00630
Class: Metabolism > Carbohydrate metabolism

## Modules complete in this genome
  Glycine cleavage system (M00621)
